Organism: Parabacteroides distasonis ATCC 8503. Proteins placed by automatic annotation (unreviewed entries).

Sub-pathway: L-threonine from L-aspartate
Step 1 of 5: aspartate kinase (EC 2.7.2.4). Genes: BDI_2021 (A6LDJ0), BDI_3936 (A6LIV2)
  L-aspartate + ATP = 4-phospho-L-aspartate + ADP [RHEA:23776]
Step 1 of 5: aspartate kinase (EC 2.7.2.4); homoserine dehydrogenase (EC 1.1.1.3). Genes: BDI_0261 (A6L8N2)
  L-aspartate + ATP = 4-phospho-L-aspartate + ADP [RHEA:23776]
  L-homoserine + NAD(+) = L-aspartate 4-semialdehyde + NADH + H(+) [RHEA:15757]
  L-homoserine + NADP(+) = L-aspartate 4-semialdehyde + NADPH + H(+) [RHEA:15761]
Step 2 of 5: aspartate-semialdehyde dehydrogenase (EC 1.2.1.11). Genes: asd (BDI_3269, A6LH10)
  L-aspartate 4-semialdehyde + phosphate + NADP(+) = 4-phospho-L-aspartate + NADPH + H(+) [RHEA:24284]
Step 5 of 5: threonine synthase (EC 4.2.3.1). Genes: BDI_0259 (A6L8N0)
  O-phospho-L-homoserine + H2O = L-threonine + phosphate [RHEA:10840]

Pathway: L-threonine biosynthesis (amino-acid biosynthesis) in Parabacteroides distasonis ATCC 8503.
